Fe-Mo cofactor biosynthesis in Lactococcus fujiensis JCM 16395

Class: Cofactor biosynthesis. Proteins placed by automatic annotation (unreviewed entries).

Other members. Genes: RT41_GL000442 (A0A2A5RJ12)
